A KEGG organism pathway
Organism: Solidesulfovibrio carbinolicus (Prokaryotes > Bacteria > Thermodesulfobacteriota > Solidesulfovibrio)
Projected from a reference pathway through KEGG orthologs, so not all of it need apply to this organism.

## Interactions and regulation (reference wiring, genes placed by orthology)
Key: -> activation, -| inhibition, => induced expression, =| repressed expression, --- binding, -+- dissociation, ..> indirect effect, -/- lost interaction, ... state change.
C3Y92_01795 [moaD]/C3Y92_12145 [moaD] --- C3Y92_01790 [moeB]/C3Y92_12190 [moeZR]
nifS -> C3Y92_01790 [moeB]/C3Y92_12190 [moeZR]

## Genes
nifS (C3Y92_07745): cysteine desulfurase NifS [K04487; EC 2.8.1.7]
C3Y92_01510: tRNA(5-methylaminomethyl-2-thiouridylate) methyltransferase [K00566; EC 2.8.1.13]
C3Y92_07855: tRNA 2-thiouridine(34) synthase MnmA [K00566; EC 2.8.1.13]
moaA (C3Y92_09245): GTP 3',8-cyclase MoaA [K03639; EC 4.1.99.22]
C3Y92_01795: thiamine S protein [K03636]
C3Y92_12145: molybdopterin synthase sulfur carrier subunit [K03636]
C3Y92_01790: thiamine biosynthesis protein ThiF [K21029; EC 2.7.7.80]
C3Y92_12190: sulfurtransferase [K21147; EC 2.7.7.80, 2.7.7.-, 2.8.1.11, 2.8.1.-]
moaC (C3Y92_09475): cyclic pyranopterin monophosphate synthase MoaC [K03637; EC 4.6.1.17]
C3Y92_03065: molybdenum cofactor biosynthesis protein [K03831; EC 2.7.7.75]

Name of this pathway: Sulfur relay system - Solidesulfovibrio carbinolicus
KEGG pathway dcb04122
Class: Genetic Information Processing > Folding, sorting and degradation
